1-deoxy-D-xylulose 5-phosphate biosynthesis in Ectothiorhodospira mobilis

Class: Metabolic intermediate biosynthesis. Proteins placed by automatic annotation (unreviewed entries).

Sub-pathway: 1-deoxy-D-xylulose 5-phosphate from D-glyceraldehyde 3-phosphate and pyruvate
Step 1 of 1: 1-deoxy-D-xylulose-5-phosphate synthase (EC 2.2.1.7). Genes: dxs (SAMN05421721_11819, A0A1I4SL13)
  D-glyceraldehyde 3-phosphate + pyruvate + H(+) = 1-deoxy-D-xylulose 5-phosphate + CO2 [RHEA:12605]
